Organism: Spirodela polyrhiza
Source: MapMan bin assignment (MapMan store resource 545)

Plasmodesmal protein (4):
spipo11g0061500 spipo15g0034600 spipo16g0011500 spipo16g0046500

MapMan bin: External stimuli response > virus > virus movement
Identifier: 26.11.1
Parent bin: External stimuli response > virus
Child terms with annotated genes: External stimuli response > virus > virus movement > plasmodesmal protein (PDLP) (4)
